GMP biosynthesis via salvage pathway in Neorhizobium lilium

Class: Purine metabolism. Proteins placed by automatic annotation (unreviewed entries).

Sub-pathway: GMP from guanine
Step 1 of 1: hypoxanthine phosphoribosyltransferase (EC 2.4.2.8); xanthine phosphoribosyltransferase (EC 2.4.2.22). Genes: gpt (EPK99_06715, A0A444LK38)
  GMP + diphosphate = guanine + 5-phospho-alpha-D-ribose 1-diphosphate [RHEA:25424]
  IMP + diphosphate = hypoxanthine + 5-phospho-alpha-D-ribose 1-diphosphate [RHEA:17973]
  XMP + diphosphate = xanthine + 5-phospho-alpha-D-ribose 1-diphosphate [RHEA:10800]
